# gene02629-v1.0-hybrid targets

Organism: Fragaria vesca
Source: PlantRegMap
Method: promoter motif matches that lie in conserved elements or pass the FunTFBS conservation filter

Targets with a functional binding site (FunTFBS) (27):
gene26634-v1.0-hybrid, gene12030-v1.0-hybrid, gene19792-v1.0-hybrid, gene24425-v1.0-hybrid, gene20537-v1.0-hybrid, gene12316-v1.0-hybrid, gene12136-v1.0-hybrid, gene13620-v1.0-hybrid, gene12538-v1.0-hybrid, gene22662-v1.0-hybrid, gene10797-v1.0-hybrid, gene12911-v1.0-hybrid, gene03311-v1.0-hybrid, gene09021-v1.0-hybrid, gene15204-v1.0-hybrid, gene22661-v1.0-hybrid, gene22024-v1.0-hybrid, gene15205-v1.0-hybrid, gene05046-v1.0-hybrid, gene07937-v1.0-hybrid, gene11511-v1.0-hybrid, gene29159-v1.0-hybrid, gene23478-v1.0-hybrid, gene01904-v1.0-hybrid, gene15191-v1.0-hybrid,
gene23387-v1.0-hybrid, gene26633-v1.0-hybrid

Targets with a motif in a conserved element (105):
gene10542-v1.0-hybrid, gene15225-v1.0-hybrid, gene28193-v1.0-hybrid, gene01602-v1.0-hybrid, gene32290-v1.0-hybrid, gene22164-v1.0-hybrid, gene24324-v1.0-hybrid, gene00392-v1.0-hybrid, gene29524-v1.0-hybrid, gene12921-v1.0-hybrid, gene10732-v1.0-hybrid, gene20448-v1.0-hybrid, gene11239-v1.0-hybrid, gene22212-v1.0-hybrid, gene12822-v1.0-hybrid, gene32082-v1.0-hybrid, gene17965-v1.0-hybrid, gene21224-v1.0-hybrid, gene29887-v1.0-hybrid, gene11029-v1.0-hybrid, gene16241-v1.0-hybrid, gene18720-v1.0-hybrid, gene15154-v1.0-hybrid, gene23733-v1.0-hybrid, gene08194-v1.0-hybrid,
gene31528-v1.0-hybrid, gene10278-v1.0-hybrid, gene16869-v1.0-hybrid, gene02568-v1.0-hybrid, gene13302-v1.0-hybrid, gene16614-v1.0-hybrid, gene10696-v1.0-hybrid, gene31553-v1.0-hybrid, gene19142-v1.0-hybrid, gene06649-v1.0-hybrid, gene18160-v1.0-hybrid, gene23129-v1.0-hybrid, gene26770-v1.0-hybrid, gene15731-v1.0-hybrid, gene11226-v1.0-hybrid, gene30625-v1.0-hybrid, gene19636-v1.0-hybrid, gene30520-v1.0-hybrid, gene06288-v1.0-hybrid, gene13256-v1.0-hybrid, gene09507-v1.0-hybrid, gene25733-v1.0-hybrid, gene32083-v1.0-hybrid, gene28342-v1.0-hybrid, gene21298-v1.0-hybrid,
gene11106-v1.0-hybrid, gene27879-v1.0-hybrid, gene26135-v1.0-hybrid, gene13420-v1.0-hybrid, gene27063-v1.0-hybrid, gene21120-v1.0-hybrid, gene03954-v1.0-hybrid, gene15408-v1.0-hybrid, gene12823-v1.0-hybrid, gene13254-v1.0-hybrid, gene11912-v1.0-hybrid, gene02076-v1.0-hybrid, gene17461-v1.0-hybrid, gene23130-v1.0-hybrid, gene35198-v1.0-hybrid, gene14999-v1.0-hybrid, gene04316-v1.0-hybrid, gene03703-v1.0-hybrid, gene11352-v1.0-hybrid, gene29190-v1.0-hybrid, gene17686-v1.0-hybrid, gene26048-v1.0-hybrid, gene01787-v1.0-hybrid, gene05384-v1.0-hybrid, gene25800-v1.0-hybrid,
gene05889-v1.0-hybrid, gene28560-v1.0-hybrid, gene15224-v1.0-hybrid, gene12940-v1.0-hybrid, gene25593-v1.0-hybrid, gene00783-v1.0-hybrid, gene20914-v1.0-hybrid, gene21399-v1.0-hybrid, gene28196-v1.0-hybrid, gene14545-v1.0-hybrid, gene09508-v1.0-hybrid, gene01612-v1.0-hybrid, gene11521-v1.0-hybrid, gene18159-v1.0-hybrid, gene22670-v1.0-hybrid, gene10697-v1.0-hybrid, gene14195-v1.0-hybrid, gene20757-v1.0-hybrid, gene09542-v1.0-hybrid, gene26825-v1.0-hybrid, gene17319-v1.0-hybrid, gene21375-v1.0-hybrid, gene01934-v1.0-hybrid, gene05137-v1.0-hybrid, gene08868-v1.0-hybrid,
gene12528-v1.0-hybrid, gene05649-v1.0-hybrid, gene00738-v1.0-hybrid, gene30880-v1.0-hybrid, gene11197-v1.0-hybrid
